One subsystem of phaeogem Hapterophycus canaliculatus MALE, a genome-scale metabolic model of Hapterophycus canaliculatus: 3 reactions and 14 genes.

- L-aspartate + dioxygen => H+ + 2-iminosuccinate + hydrogen peroxide in the cytosol. L-aspartate oxidase, encoded by (H_canaliculatus_M_contigs43380_1_1) or (H_canaliculatus_M_contigs32348_1_1 and H_canaliculatus_M_contigs43380_1_1 and H_canaliculatus_M_contigs51718_1_1 and H_canaliculatus_M_contigs11116_1_1) or (H_canaliculatus_M_contigs32348_1_1 and H_canaliculatus_M_contigs11116_1_1 and H_canaliculatus_M_contigs51718_1_1).
- 2-iminosuccinate + glycerone phosphate => quinolinate + 2 H2O + phosphate in the cytosol. quinolinate synthase, encoded by (H_canaliculatus_M_contigs68772_1_1 and H_canaliculatus_M_contigs31953_1_1 and H_canaliculatus_M_contigs7237_1_1 and H_canaliculatus_M_contigs51948_1_1) or (H_canaliculatus_M_contigs68772_1_1) or (H_canaliculatus_M_contigs7237_1_1) or (H_canaliculatus_M_contigs68772_1_1 and H_canaliculatus_M_contigs7237_1_1 and H_canaliculatus_M_contigs51948_1_1) or (H_canaliculatus_M_contigs31953_1_1).
- 5-phospho-α-D-ribose 1-diphosphate + quinolinate + 2 H+ => β-nicotinate D-ribonucleotide + diphosphate + CO2 in the cytosol. Nicotinate-nucleotide:pyrophosphate phosphoribosyltransferase, encoded by (H_canaliculatus_M_contigs5043_2_1) or (H_canaliculatus_M_contigs19836_1_1 and H_canaliculatus_M_contigs41549_1_1 and H_canaliculatus_M_contigs24674_2_1 and H_canaliculatus_M_contigs24674_1_1) or (H_canaliculatus_M_contigs24674_2_1 and H_canaliculatus_M_contigs24674_1_1) or (H_canaliculatus_M_contigs26947_1_1) or (H_canaliculatus_M_contigs43380_1_1).

Subsystem: superpathway of nicotine biosynthesis